Tricarboxylic acid cycle in Sula dactylatra

Class: Carbohydrate metabolism. Proteins placed by automatic annotation (unreviewed entries).

Sub-pathway: fumarate from succinate (eukaryal route)
Step 1 of 1: succinate dehydrogenase (EC 1.3.5.1). Genes: Sdhb (SULDAC_R05804, A0A850ZV38)
  a quinone + succinate = fumarate + a quinol [RHEA:40523]

Sub-pathway: (S)-malate from fumarate
Step 1 of 1: fumarate hydratase (EC 4.2.1.2). Genes: Fh (SULDAC_R00760, A0A851AE74)
  (S)-malate = fumarate + H2O [RHEA:12460]

Sub-pathway: isocitrate from oxaloacetate
Step 1 of 2: citrate synthase (unknown stereospecificity) (EC 2.3.3.16); citrate (Si)-synthase (EC 2.3.3.1). Genes: Cs (SULDAC_R13499, A0A851A580)
  oxaloacetate + acetyl-CoA + H2O = citrate + CoA + H(+) [RHEA:16845]
Step 2 of 2: aconitate hydratase (EC 4.2.1.3). Genes: Aco2 (SULDAC_R05811, A0A850ZU51)
  citrate = D-threo-isocitrate [RHEA:10336]

Not placed at a step:
Other members. Genes: Sucla2 (SULDAC_R08112, A0A851A5U6)
